A KEGG organism pathway
Organism: Rhodoferax ferrireducens (Prokaryotes > Bacteria > Betaproteobacteria > Rhodoferax)
Projected from a reference pathway through KEGG orthologs, so not all of it need apply to this organism.

Reactions:
- Succinate + Quinone => Fumarate + Hydroquinone. Quinone + Succinate <=> Hydroquinone + Fumarate (R02164, EC 1.3.5.1). Catalysed by succinate dehydrogenase flavoprotein subunit: Rfer_1799; succinate dehydrogenase iron-sulfur subunit: Rfer_1798; succinate dehydrogenase cytochrome b subunit: Rfer_1801; succinate dehydrogenase membrane anchor subunit: Rfer_1800.
- Ubiquinone + NADH + H+ => Ubiquinol + NAD+. Ubiquinone + NADH + H+ + 4 H+ <=> Ubiquinol + NAD+ + 4 H+ (R11945, EC 7.1.1.2). Catalysed by NADH-quinone oxidoreductase subunit A: Rfer_1493; NADH-quinone oxidoreductase subunit B: Rfer_1494; NADH-quinone oxidoreductase subunit C: Rfer_1495; NADH-quinone oxidoreductase subunit D: Rfer_1496; NADH-quinone oxidoreductase subunit E: Rfer_1497; NADH-quinone oxidoreductase subunit F: Rfer_1498; NADH-quinone oxidoreductase subunit G: Rfer_1499; NADH-quinone oxidoreductase subunit H: Rfer_1500; NADH-quinone oxidoreductase subunit I: Rfer_1501; NADH-quinone oxidoreductase subunit J: Rfer_1502; NADH-quinone oxidoreductase subunit K: Rfer_1503; NADH-quinone oxidoreductase subunit L: Rfer_1504; NADH-quinone oxidoreductase subunit M: Rfer_1505; NADH-quinone oxidoreductase subunit N: Rfer_1506.

Other genes on the map:
- Rfer_2964: Ubiquinol-cytochrome c reductase, iron-sulfur subunit [K00411; EC 7.1.1.8]
- Rfer_2965: cytochrome b/b6-like [K00412]
- Rfer_2966: cytochrome c1 [K00413]
- Rfer_1689: protoheme IX farnesyltransferase [K02257; EC 2.5.1.141]
- Rfer_1684: cytochrome c oxidase, subunit III [K02276; EC 7.1.1.9]
- Rfer_1681: Cytochrome-c oxidase [K02274; EC 7.1.1.9]
- Rfer_1680: cytochrome c oxidase, subunit II [K02275; EC 7.1.1.9]
- Rfer_1682: cytochrome c oxidase assembly protein CtaG/Cox11 [K02258]
- Rfer_1688: cytochrome oxidase assembly [K02259; EC 1.17.99.9]
- Rfer_4127: cytochrome c oxidase, subunit I [K00404; EC 7.1.1.9]
- Rfer_1930: cytochrome c oxidase, cbb3-type, subunit I [K00404; EC 7.1.1.9]
- Rfer_4126: cytochrome C oxidase, mono-heme subunit/FixO [K00405]
- Rfer_1931: cytochrome c oxidase, cbb3-type, subunit II [K00405]
- Rfer_1932: Cbb3-type cytochrome oxidase component [K00407]
- Rfer_1933: cytochrome c oxidase, cbb3-type, subunit III [K00406]
- Rfer_2362: cytochrome bd ubiquinol oxidase, subunit I [K00425; EC 7.1.1.7]
- Rfer_2363: cytochrome d ubiquinol oxidase, subunit II [K00426; EC 7.1.1.7]
- Rfer_2364: Cyd operon protein YbgT [K00424; EC 7.1.1.7]
- Rfer_4138: cytochrome c, class I [K08738]
- Rfer_0762: hypothetical protein [K08738]
- Rfer_2468: cytochrome c, class I [K08738]
- Rfer_4085: cytochrome c, class I [K08738]
- Rfer_1438: cytochrome c, class I [K08738]
- Rfer_2736: cytochrome c, class I [K08738]
- Rfer_4077: cytochrome c, class I [K08738]
- Rfer_1168: ATP synthase F1, alpha subunit [K02111; EC 7.1.2.2, 7.2.2.1]
- Rfer_0108: ATP synthase F1, alpha subunit [K02111; EC 7.1.2.2, 7.2.2.1]
- Rfer_1161: ATP synthase F1, beta subunit [K02112; EC 7.1.2.2, 7.2.2.1]
- Rfer_0106: ATP synthase F1, beta subunit [K02112; EC 7.1.2.2, 7.2.2.1]
- Rfer_1169: H+-transporting two-sector ATPase, gamma subunit [K02115]
- Rfer_0107: ATP synthase F1, gamma subunit [K02115]
- Rfer_0109: ATP synthase F1, delta subunit [K02113]
- Rfer_1162: H+-transporting two-sector ATPase, delta/epsilon subunit [K02114]
- Rfer_0105: ATP synthase F1, epsilon subunit [K02114]
- Rfer_1165: ATP synthase F0, A subunit [K02108]
- Rfer_0112: ATP synthase F0, A subunit [K02108]
- Rfer_1167: H+-transporting two-sector ATPase, B/B' subunit [K02109]
- Rfer_0110: ATP synthase F0, B subunit [K02109]
- Rfer_1166: H+-transporting two-sector ATPase, C subunit [K02110]
- Rfer_0111: ATP synthase F0, C subunit [K02110]
- Rfer_1473: Inorganic diphosphatase [K01507; EC 3.6.1.1]
- Rfer_2017: Polyphosphate kinase [K00937; EC 2.7.4.1]

Name of this pathway: Oxidative phosphorylation - Rhodoferax ferrireducens
KEGG pathway rfr00190
Class: Metabolism > Energy metabolism

Modules complete in this genome:
- Cytochrome c oxidase, cbb3-type (M00156)
- Cytochrome bd ubiquinol oxidase (M00153)
- NADH:quinone oxidoreductase, prokaryotes (M00144)
- Succinate dehydrogenase, prokaryotes (M00149)
- Cytochrome bc1 complex respiratory unit (M00151)
- Cytochrome c oxidase, prokaryotes (M00155)
- F-type ATPase, prokaryotes and chloroplasts (M00157)
